Cdc37l1
Organism: Mus musculus (translated from human by orthology)
Identifier: Q9CZP7
Protein name: Hsp90 co-chaperone Cdc37-like 1

Regulation collected from pathway and interaction resources:
1. Ar (Androgen receptor) regulates transcription of Cdc37l1 [HTRIdb; PMID 20610535]
2. Foxp3 (Forkhead box protein P3) regulates transcription of Cdc37l1 [HTRIdb; PMID 20554955]
3. Transcription factors without a cited paper, each regulates transcription of Cdc37l1: E2f4 [PAZAR, RegNetwork, TRED, DoRothEA confidence A]
4. Binding partners, no direction known: Cdc37 [HINT, HPRD; PMID 15850399]; Hsp90aa1 [HINT, HPRD, Lit-BM-17; PMID 26496610, 33961781, 15850399, 11413142, 19875381, 25036637]; Hsp90ab1 [HINT, IntAct, Lit-BM-17; PMID 33961781, 21988832, 25416956, 25036637]